Heme biosynthesis in Anaerobutyricum hallii EH1

Genome GCF_900209925.1 (Clostridia); 10 of 14 orthologous groups present.

- GlnS, Glutamyl-tRNA synthetase (COG0008; EC 6.1.1.17): EHLA_RS00210 (WP_096238863.1, 482 aa), EHLA_RS09320 (WP_173854282.1, 557 aa)
  tRNA(Glu) + L-glutamate + ATP = L-glutamyl-tRNA(Glu) + AMP + diphosphate
- HemA, Glutamyl-tRNA reductase (COG0373; EC 1.2.1.70): EHLA_RS01000 (WP_021906227.1, 392 aa)
  (S)-4-amino-5-oxopentanoate + tRNA(Glu) + NADP(+) = L-glutamyl-tRNA(Glu) + NADPH + H(+)
- HemL, Glutamate-1-semialdehyde aminotransferase (COG0001; EC 5.4.3.8): EHLA_RS00990 (WP_096238976.1, 423 aa)
  (S)-4-amino-5-oxopentanoate = 5-aminolevulinate
- HemB, Delta-aminolevulinic acid dehydratase (porphobilinogen synthase) (COG0113; EC 4.2.1.24): EHLA_RS01085 (WP_021906210.1, 321 aa)
  2 5-aminolevulinate = porphobilinogen + 2 H2O + H(+)
- HemC, Porphobilinogen deaminase (COG0181; EC 2.5.1.61): EHLA_RS01010 (WP_096238979.1, 833 aa)
  4 porphobilinogen + H2O = hydroxymethylbilane + 4 NH4(+)
- HemD, Uroporphyrinogen-III synthase (COG1587; EC 4.2.1.75): EHLA_RS01010 (WP_096238979.1, 833 aa)
  hydroxymethylbilane = uroporphyrinogen III + H2O
- HemE, Uroporphyrinogen-III decarboxylase (COG0407; EC 4.1.1.37): EHLA_RS06080 (WP_096239760.1, 276 aa)
  uroporphyrinogen III + 4 H(+) = coproporphyrinogen III + 4 CO2
- HemN, Coproporphyrinogen III oxidase, SAM-dependent (COG0635; EC 1.3.98.3): EHLA_RS09025 (WP_242970703.1, 396 aa), EHLA_RS10855 (WP_096240839.1, 483 aa)
  coproporphyrinogen III + 2 S-adenosyl-L-methionine = protoporphyrinogen IX + 2 5'-deoxyadenosine + 2 L-methionine + 2 CO2
- FldA, Protoporphyrinogen IX dehydrogenase (menaquionone) (COG0716; EC 1.3.5.3): EHLA_RS07485 (WP_096241589.1, 143 aa), EHLA_RS08455 (WP_096240275.1, 263 aa)
  protoporphyrinogen IX + 3 a quinone = protoporphyrin IX + 3 a quinol
- CysG2, Siroheme synthase (precorrin-2 oxidase/ferrochelatase domain) (COG1648; EC 1.3.1.76): EHLA_RS01075 (WP_096238989.1, 213 aa)
  precorrin-2 + NAD(+) = sirohydrochlorin + NADH + 2 H(+)
Not found in this genome: HemF (COG0408), HemY (COG1232), HemJ (COG1981), HemH (COG0276)
